Dimethylallyl diphosphate biosynthesis in Acetitomaculum ruminis DSM 5522

Class: Isoprenoid biosynthesis. Proteins placed by automatic annotation (unreviewed entries).

Sub-pathway: dimethylallyl diphosphate from (2E)-4-hydroxy-3-methylbutenyl diphosphate
Step 1 of 1: 4-hydroxy-3-methylbut-2-enyl diphosphate reductase (EC 1.17.7.4). Genes: ispH (SAMN05216249_10237, A0A1I0VJ07)
  isopentenyl diphosphate + 2 oxidized [2Fe-2S]-[ferredoxin] + H2O = (2E)-4-hydroxy-3-methylbut-2-enyl diphosphate + 2 reduced [2Fe-2S]-[ferredoxin] + 2 H(+) [RHEA:24488]
  dimethylallyl diphosphate + 2 oxidized [2Fe-2S]-[ferredoxin] + H2O = (2E)-4-hydroxy-3-methylbut-2-enyl diphosphate + 2 reduced [2Fe-2S]-[ferredoxin] + 2 H(+) [RHEA:24825]
